# Carbohydrate metabolism > plastidial glycolysis > enolase

Organism: Populus trichocarpa
Source: MapMan bin assignment (PLAZA 5.0)

Genes assigned to this bin (1):
- LOC7487078 (enolase 1, chloroplastic)

Identifier: 3.12.7
Parent bin: Carbohydrate metabolism > plastidial glycolysis
